Tyrosine metabolism - Halopseudomonas phragmitis
KEGG pathway ppha00350
Organism: Halopseudomonas phragmitis (Prokaryotes > Bacteria > other Gammaproteobacteria > Halopseudomonas)
Derived from the reference map by orthology, which does not show that the pathway is active here.
Only part of this genome's gene assignments is listed here.
Class: Metabolism > Amino acid metabolism

Reactions:
- L-Tyrosine <=> 3-(4-Hydroxyphenyl)pyruvate. L-Tyrosine + 2-Oxoglutarate <=> 3-(4-Hydroxyphenyl)pyruvate + L-Glutamate (R00734, EC 2.6.1.1, 2.6.1.57). Catalysed by aspartate aminotransferase: BVH74_08605; aromatic-amino-acid transaminase: BVH74_14455.
- 4-Hydroxyphenylacetate => 3,4-Dihydroxyphenylacetate. 4-Hydroxyphenylacetate + Oxygen + NADH + H+ <=> 3,4-Dihydroxyphenylacetate + NAD+ + H2O (R02698, EC 1.14.14.9). Catalysed by 4-hydroxyphenylacetate 3-hydroxylase, reductase component: BVH74_16325, BVH74_17950.
